Fe-Mo cofactor biosynthesis in Rouxiella aceris

Class: Cofactor biosynthesis. Proteins placed by automatic annotation (unreviewed entries).

Other members. Genes: nifE (GW590_07165, A0A848MEC5), nifN (GW590_07170, A0A848MHJ5), nifB (GW590_07230, A0A848MHM3)
